One subsystem of 10181 (GEMsforTrophicLevels), a genome-scale metabolic model of Heterocephalus glaber: 49 reactions and 18 genes (part 2 of 2).

33. HMR_0558
   0.0005 1-acylglycerol-3P-10,13,16,19-doco + 0.0005 1-acylglycerol-3P-10,13,16-docosa + 0.0005 1-acylglycerol-3P-10-heptade + 0.0005 1-acylglycerol-3P-11,14,17-eico + 0.0005 1-acylglycerol-3P-11,14-eicosa + 0.0005 1-acylglycerol-3P-11-docose + 0.0005 1-acylglycerol-3P-11-eico + 0.0005 1-acylglycerol-3P-12,15,18,21-tetra + 0.0005 1-acylglycerol-3P-13,16,19-doco + 0.0005 1-acylglycerol-3P-13,16-docosa + 0.0005 1-acylglycerol-3P-13-docose + 0.0005 1-acylglycerol-3P-13-eicose + 0.0005 1-acylglycerol-3P-13-octade + 0.0005 1-acylglycerol-3P-15-tetra + 0.0931 1-acylglycerol-3P-4,7,10,13,16,19-doco + 0.0055 1-acylglycerol-3P-4,7,10,13,16-docosa + 0.0286 1-acylglycerol-3P-5,8,11,14,17-eico + 0.0005 1-acylglycerol-3P-5,8,11-eico + 0.0005 1-acylglycerol-3P-5-tetrade + 0.0005 1-acylglycerol-3P-6,9,12,15,18,21-tetra + 0.0005 1-acylglycerol-3P-6,9,12,15,18-tetraco + 0.0025 1-acylglycerol-3P-6,9,12,15-octa + 0.0005 1-acylglycerol-3P-6,9-octa + 0.0329 1-acylglycerol-3P-7,10,13,16,19-docosa + 0.0043 1-acylglycerol-3P-7,10,13,16-docosa + 0.0058 1-acylglycerol-3P-7-hexade + 0.0005 1-acylglycerol-3P-7-octade + 0.0005 1-acylglycerol-3P-7-tetrade + 0.0174 1-acylglycerol-3P-8,11,14,17-eico + 0.0005 1-acylglycerol-3P-8,11-eico + 0.0005 1-acylglycerol-3P-9,12,15,18,21-tetra + 0.0005 1-acylglycerol-3P-9,12,15,18-tetraco + 0.0005 1-acylglycerol-3P-9-eicose + 0.0005 1-acylglycerol-3P-9-heptade + 0.0005 1-acylglycerol-3P-9-octade + 0.0005 1-acylglycerol-3P-9-tetrade + 0.2005 1-acylglycerol-3P-arach + 0.0131 1-acylglycerol-3P-cis-vac + 0.0089 1-acylglycerol-3P-dihomo-gamma + 0.0005 1-acylglycerol-3P-docosa + 0.0005 1-acylglycerol-3P-eico + 0.0011 1-acylglycerol-3P-gamma-lin + 0.0005 1-acylglycerol-3P-heneico + 0.0005 1-acylglycerol-3P-heptade + 0.0005 1-acylglycerol-3P-hexacosa + 0.0005 1-acylglycerol-3P-hexecose + 0.0005 1-acylglycerol-3P-laur + 0.0177 1-acylglycerol-3P-lin + 0.0035 1-acylglycerol-3P-linolen + 0.0055 1-acylglycerol-3P-myrist + 0.0005 1-acylglycerol-3P-nanode + 0.0323 1-acylglycerol-3P-ol + 0.0337 1-acylglycerol-3P-palm + 0.0005 1-acylglycerol-3P-palmn + 0.0005 1-acylglycerol-3P-pentade + 0.4731 1-acylglycerol-3P-stea + 0.0005 1-acylglycerol-3P-tetraco + 0.0005 1-acylglycerol-3P-trico + 0.0005 1-acylglycerol-3P-tridec -> 1-acylglycerol-3P-LD-PS pool (liver tissue)  (cytosol)
   Evidence: PMID 16137926

34. HMR_0559
   0.0005 1-acylglycerol-3P-10,13,16,19-doco + 0.0005 1-acylglycerol-3P-10,13,16-docosa + 0.0005 1-acylglycerol-3P-10-heptade + 0.0005 1-acylglycerol-3P-11,14,17-eico + 0.0005 1-acylglycerol-3P-11,14-eicosa + 0.0005 1-acylglycerol-3P-11-docose + 0.0005 1-acylglycerol-3P-11-eico + 0.0005 1-acylglycerol-3P-12,15,18,21-tetra + 0.0005 1-acylglycerol-3P-13,16,19-doco + 0.0005 1-acylglycerol-3P-13,16-docosa + 0.0005 1-acylglycerol-3P-13-docose + 0.0005 1-acylglycerol-3P-13-eicose + 0.0005 1-acylglycerol-3P-13-octade + 0.0005 1-acylglycerol-3P-15-tetra + 0.0269 1-acylglycerol-3P-4,7,10,13,16,19-doco + 0.0124 1-acylglycerol-3P-4,7,10,13,16-docosa + 0.0043 1-acylglycerol-3P-5,8,11,14,17-eico + 0.0005 1-acylglycerol-3P-5,8,11-eico + 0.0005 1-acylglycerol-3P-5-tetrade + 0.0005 1-acylglycerol-3P-6,9,12,15,18,21-tetra + 0.0005 1-acylglycerol-3P-6,9,12,15,18-tetraco + 0.0027 1-acylglycerol-3P-6,9,12,15-octa + 0.0005 1-acylglycerol-3P-6,9-octa + 0.0101 1-acylglycerol-3P-7,10,13,16,19-docosa + 0.0031 1-acylglycerol-3P-7,10,13,16-docosa + 0.0053 1-acylglycerol-3P-7-hexade + 0.0005 1-acylglycerol-3P-7-octade + 0.0005 1-acylglycerol-3P-7-tetrade + 0.0179 1-acylglycerol-3P-8,11,14,17-eico + 0.0005 1-acylglycerol-3P-8,11-eico + 0.0005 1-acylglycerol-3P-9,12,15,18,21-tetra + 0.0005 1-acylglycerol-3P-9,12,15,18-tetraco + 0.0005 1-acylglycerol-3P-9-eicose + 0.0005 1-acylglycerol-3P-9-heptade + 0.0005 1-acylglycerol-3P-9-octade + 0.0005 1-acylglycerol-3P-9-tetrade + 0.2118 1-acylglycerol-3P-arach + 0.0266 1-acylglycerol-3P-cis-vac + 0.0228 1-acylglycerol-3P-dihomo-gamma + 0.0005 1-acylglycerol-3P-docosa + 0.0005 1-acylglycerol-3P-eico + 0.0012 1-acylglycerol-3P-gamma-lin + 0.0005 1-acylglycerol-3P-heneico + 0.0005 1-acylglycerol-3P-heptade + 0.0005 1-acylglycerol-3P-hexacosa + 0.0005 1-acylglycerol-3P-hexecose + 0.0005 1-acylglycerol-3P-laur + 0.0678 1-acylglycerol-3P-lin + 0.0019 1-acylglycerol-3P-linolen + 0.0056 1-acylglycerol-3P-myrist + 0.0005 1-acylglycerol-3P-nanode + 0.136 1-acylglycerol-3P-ol + 0.0678 1-acylglycerol-3P-palm + 0.0005 1-acylglycerol-3P-palmn + 0.0005 1-acylglycerol-3P-pentade + 0.3553 1-acylglycerol-3P-stea + 0.0005 1-acylglycerol-3P-tetraco + 0.0005 1-acylglycerol-3P-trico + 0.0005 1-acylglycerol-3P-tridec -> 1-acylglycerol-3P-LD-PI pool (liver tissue)  (cytosol)
   Evidence: PMID 16137927

35. HMR_0560
   0.002 1-acylglycerol-3P-10,13,16,19-doco + 0.002 1-acylglycerol-3P-10,13,16-docosa + 0.002 1-acylglycerol-3P-10-heptade + 0.002 1-acylglycerol-3P-11,14,17-eico + 0.002 1-acylglycerol-3P-11,14-eicosa + 0.002 1-acylglycerol-3P-11-docose + 0.002 1-acylglycerol-3P-11-eico + 0.002 1-acylglycerol-3P-12,15,18,21-tetra + 0.002 1-acylglycerol-3P-13,16,19-doco + 0.002 1-acylglycerol-3P-13,16-docosa + 0.002 1-acylglycerol-3P-13-docose + 0.002 1-acylglycerol-3P-13-eicose + 0.002 1-acylglycerol-3P-13-octade + 0.002 1-acylglycerol-3P-15-tetra + 0.003 1-acylglycerol-3P-4,7,10,13,16,19-doco + 0.002 1-acylglycerol-3P-4,7,10,13,16-docosa + 0.0068 1-acylglycerol-3P-5,8,11,14,17-eico + 0.002 1-acylglycerol-3P-5,8,11-eico + 0.002 1-acylglycerol-3P-5-tetrade + 0.002 1-acylglycerol-3P-6,9,12,15,18,21-tetra + 0.002 1-acylglycerol-3P-6,9,12,15,18-tetraco + 0.002 1-acylglycerol-3P-6,9,12,15-octa + 0.002 1-acylglycerol-3P-6,9-octa + 0.002 1-acylglycerol-3P-7,10,13,16,19-docosa + 0.002 1-acylglycerol-3P-7,10,13,16-docosa + 0.0358 1-acylglycerol-3P-7-hexade + 0.002 1-acylglycerol-3P-7-octade + 0.002 1-acylglycerol-3P-7-tetrade + 0.002 1-acylglycerol-3P-8,11,14,17-eico + 0.002 1-acylglycerol-3P-8,11-eico + 0.002 1-acylglycerol-3P-9,12,15,18,21-tetra + 0.002 1-acylglycerol-3P-9,12,15,18-tetraco + 0.002 1-acylglycerol-3P-9-eicose + 0.002 1-acylglycerol-3P-9-heptade + 0.002 1-acylglycerol-3P-9-octade + 0.002 1-acylglycerol-3P-9-tetrade + 0.0136 1-acylglycerol-3P-arach + 0.0453 1-acylglycerol-3P-cis-vac + 0.002 1-acylglycerol-3P-dihomo-gamma + 0.002 1-acylglycerol-3P-docosa + 0.002 1-acylglycerol-3P-eico + 0.002 1-acylglycerol-3P-gamma-lin + 0.002 1-acylglycerol-3P-heneico + 0.002 1-acylglycerol-3P-heptade + 0.002 1-acylglycerol-3P-hexacosa + 0.002 1-acylglycerol-3P-hexecose + 0.002 1-acylglycerol-3P-laur + 0.025 1-acylglycerol-3P-lin + 0.0075 1-acylglycerol-3P-linolen + 0.011 1-acylglycerol-3P-myrist + 0.002 1-acylglycerol-3P-nanode + 0.061 1-acylglycerol-3P-ol + 0.557 1-acylglycerol-3P-palm + 0.002 1-acylglycerol-3P-palmn + 0.002 1-acylglycerol-3P-pentade + 0.138 1-acylglycerol-3P-stea + 0.002 1-acylglycerol-3P-tetraco + 0.002 1-acylglycerol-3P-trico + 0.002 1-acylglycerol-3P-tridec -> 1-acylglycerol-3P-LD-SM pool (liver tissue)  (cytosol)
   Evidence: PMID 16137928

36. HMR_0561
   0.0001 1-acylglycerol-3P-10,13,16,19-doco + 0.0001 1-acylglycerol-3P-10,13,16-docosa + 0.0001 1-acylglycerol-3P-10-heptade + 0.0001 1-acylglycerol-3P-11,14,17-eico + 0.0001 1-acylglycerol-3P-11,14-eicosa + 0.0001 1-acylglycerol-3P-11-docose + 0.0001 1-acylglycerol-3P-11-eico + 0.0001 1-acylglycerol-3P-12,15,18,21-tetra + 0.0001 1-acylglycerol-3P-13,16,19-doco + 0.0001 1-acylglycerol-3P-13,16-docosa + 0.0001 1-acylglycerol-3P-13-docose + 0.0001 1-acylglycerol-3P-13-eicose + 0.0001 1-acylglycerol-3P-13-octade + 0.0001 1-acylglycerol-3P-15-tetra + 0.0081 1-acylglycerol-3P-4,7,10,13,16,19-doco + 0.0016 1-acylglycerol-3P-4,7,10,13,16-docosa + 0.0003 1-acylglycerol-3P-5,8,11,14,17-eico + 0.0001 1-acylglycerol-3P-5,8,11-eico + 0.0001 1-acylglycerol-3P-5-tetrade + 0.0001 1-acylglycerol-3P-6,9,12,15,18,21-tetra + 0.0001 1-acylglycerol-3P-6,9,12,15,18-tetraco + 0.0025 1-acylglycerol-3P-6,9,12,15-octa + 0.0001 1-acylglycerol-3P-6,9-octa + 0.0018 1-acylglycerol-3P-7,10,13,16,19-docosa + 0.0032 1-acylglycerol-3P-7,10,13,16-docosa + 0.0229 1-acylglycerol-3P-7-hexade + 0.0001 1-acylglycerol-3P-7-octade + 0.0001 1-acylglycerol-3P-7-tetrade + 0.0001 1-acylglycerol-3P-8,11,14,17-eico + 0.0001 1-acylglycerol-3P-8,11-eico + 0.0001 1-acylglycerol-3P-9,12,15,18,21-tetra + 0.0001 1-acylglycerol-3P-9,12,15,18-tetraco + 0.0001 1-acylglycerol-3P-9-eicose + 0.0001 1-acylglycerol-3P-9-heptade + 0.0001 1-acylglycerol-3P-9-octade + 0.0001 1-acylglycerol-3P-9-tetrade + 0.0521 1-acylglycerol-3P-arach + 0.0217 1-acylglycerol-3P-cis-vac + 0.0023 1-acylglycerol-3P-dihomo-gamma + 0.0001 1-acylglycerol-3P-docosa + 0.0001 1-acylglycerol-3P-eico + 0.003 1-acylglycerol-3P-gamma-lin + 0.0001 1-acylglycerol-3P-heneico + 0.0001 1-acylglycerol-3P-heptade + 0.0001 1-acylglycerol-3P-hexacosa + 0.0001 1-acylglycerol-3P-hexecose + 0.0001 1-acylglycerol-3P-laur + 0.281 1-acylglycerol-3P-lin + 0.0119 1-acylglycerol-3P-linolen + 0.0024 1-acylglycerol-3P-myrist + 0.0001 1-acylglycerol-3P-nanode + 0.4226 1-acylglycerol-3P-ol + 0.12 1-acylglycerol-3P-palm + 0.0001 1-acylglycerol-3P-palmn + 0.0001 1-acylglycerol-3P-pentade + 0.0384 1-acylglycerol-3P-stea + 0.0001 1-acylglycerol-3P-tetraco + 0.0001 1-acylglycerol-3P-trico + 0.0001 1-acylglycerol-3P-tridec -> 1-acylglycerol-3P-bile-PC pool  (cytosol)
   Evidence: PMID 3111757

37. acyl-CoA pool formation and breakdown
   acyl-CoA pool <-> 0.0004 (10Z)-heptadecenoyl-CoA + 0.0004 (11Z)-docosenoyl-CoA + 0.0004 (11Z)-eicosenoyl-CoA + 0.0004 (11Z,14Z)-eicosadienoyl-CoA + 0.0004 (11Z,14Z,17Z)-eicosatrienoyl-CoA + 0.0004 (13Z)-docosenoyl-CoA + 0.0004 (13Z)-eicosenoyl-CoA + 0.0004 (13Z)-octadecenoyl-CoA + 0.0004 (13Z,16Z)-docosadienoyl-CoA + 0.0004 (15Z)-tetracosenoyl-CoA + 0.0038 (4Z,7Z,10Z,13Z,16Z)-docosapentaenoyl-CoA + 0.0278 (4Z,7Z,10Z,13Z,16Z,19Z)-docosahexaenoyl-CoA + 0.0004 (5Z,8Z,11Z)-eicosatrienoyl-CoA + 0.0116 (5Z,8Z,11Z,14Z,17Z)-eicosapentaenoyl-CoA + 0.0004 (6Z,9Z)-octadecadienoyl-CoA + 0.0025 (6Z,9Z,12Z,15Z)-octadecatetraenoyl-CoA + 0.0004 (6Z,9Z,12Z,15Z,18Z)-tetracosapentaenoyl-CoA + 0.0004 (6Z,9Z,12Z,15Z,18Z,21Z)-tetracosahexaenoyl-CoA + 0.0004 (7Z)-octadecenoyl-CoA + 0.0004 (7Z)-tetradecenoyl-CoA + 0.0014 (7Z,10Z,13Z,16Z)-docosatetraenoyl-CoA + 0.0059 (7Z,10Z,13Z,16Z,19Z)-docosapentaenoyl-CoA + 0.0004 (8Z,11Z)-eicosadienoyl-CoA + 0.0115 (8Z,11Z,14Z,17Z)-eicosatetraenoyl-CoA + 0.0004 (9E)-octadecenoyl-CoA + 0.0004 (9E)-tetradecenoyl-CoA + 0.0004 (9Z,12Z,15Z,18Z)-tetracosatetraenoyl-CoA + 0.0004 (9Z,12Z,15Z,18Z,21Z)-tetracosapentaenoyl-CoA + 0.0004 10,13,16,19-docosatetraenoyl-CoA + 0.0004 10,13,16-docosatrienoyl-CoA + 0.0004 12,15,18,21-tetracosatetraenoyl-CoA + 0.0004 13,16,19-docosatrienoyl-CoA + 0.0004 5-tetradecenoyl-CoA + 0.0004 7-hexadecenoyl-CoA + 0.0004 9-eicosenoyl-CoA + 0.0004 9-heptadecenoyl-CoA + 0.1083 arachidonyl-CoA + 0.025 cis-vaccenoyl-CoA + 0.0215 dihomo-gamma-linolenoyl-CoA + 0.0004 docosanoyl-CoA + 0.0004 eicosanoyl-CoA + 0.0029 gamma-linolenoyl-CoA + 0.0004 heneicosanoyl-CoA + 0.0004 heptadecanoyl-CoA + 0.0004 hexacosanoyl-CoA + 0.0004 hexacosenoyl-CoA + 0.0004 lauroyl-CoA + 0.0084 linolenoyl-CoA + 0.1915 linoleoyl-CoA + 0.0133 myristoyl-CoA + 0.0004 nonadecanoyl-CoA + 0.1545 oleoyl-CoA + 0.0219 palmitoleoyl-CoA + 0.222 palmitoyl-CoA + 0.0004 pentadecanoyl-CoA + 0.1498 stearoyl-CoA + 0.0004 tetracosanoyl-CoA + 0.0004 tricosanoyl-CoA + 0.0004 tridecanoyl-CoA  (cytosol)

38. HMR_0545
   0.0001 (10Z)-heptadecenoyl-CoA + 0.0001 (11Z)-docosenoyl-CoA + 0.0001 (11Z)-eicosenoyl-CoA + 0.0001 (11Z,14Z)-eicosadienoyl-CoA + 0.0001 (11Z,14Z,17Z)-eicosatrienoyl-CoA + 0.0001 (13Z)-docosenoyl-CoA + 0.0001 (13Z)-eicosenoyl-CoA + 0.0001 (13Z)-octadecenoyl-CoA + 0.0001 (13Z,16Z)-docosadienoyl-CoA + 0.0001 (15Z)-tetracosenoyl-CoA + 0.0008 (4Z,7Z,10Z,13Z,16Z)-docosapentaenoyl-CoA + 0.0268 (4Z,7Z,10Z,13Z,16Z,19Z)-docosahexaenoyl-CoA + 0.0001 (5Z,8Z,11Z)-eicosatrienoyl-CoA + 0.0068 (5Z,8Z,11Z,14Z,17Z)-eicosapentaenoyl-CoA + 0.0001 (6Z,9Z)-octadecadienoyl-CoA + 0.0024 (6Z,9Z,12Z,15Z)-octadecatetraenoyl-CoA + 0.0001 (6Z,9Z,12Z,15Z,18Z)-tetracosapentaenoyl-CoA + 0.0001 (6Z,9Z,12Z,15Z,18Z,21Z)-tetracosahexaenoyl-CoA + 0.0001 (7Z)-octadecenoyl-CoA + 0.0001 (7Z)-tetradecenoyl-CoA + 0.0008 (7Z,10Z,13Z,16Z)-docosatetraenoyl-CoA + 0.0053 (7Z,10Z,13Z,16Z,19Z)-docosapentaenoyl-CoA + 0.0001 (8Z,11Z)-eicosadienoyl-CoA + 0.0001 (8Z,11Z,14Z,17Z)-eicosatetraenoyl-CoA + 0.0001 (9E)-octadecenoyl-CoA + 0.0001 (9E)-tetradecenoyl-CoA + 0.0001 (9Z,12Z,15Z,18Z)-tetracosatetraenoyl-CoA + 0.0001 (9Z,12Z,15Z,18Z,21Z)-tetracosapentaenoyl-CoA + 0.0001 10,13,16,19-docosatetraenoyl-CoA + 0.0001 10,13,16-docosatrienoyl-CoA + 0.0001 12,15,18,21-tetracosatetraenoyl-CoA + 0.0001 13,16,19-docosatrienoyl-CoA + 0.0001 5-tetradecenoyl-CoA + 0.0288 7-hexadecenoyl-CoA + 0.0001 9-eicosenoyl-CoA + 0.0001 9-heptadecenoyl-CoA + 0.0544 arachidonyl-CoA + 0.0241 cis-vaccenoyl-CoA + 0.0091 dihomo-gamma-linolenoyl-CoA + 0.0001 docosanoyl-CoA + 0.0001 eicosanoyl-CoA + 0.0048 gamma-linolenoyl-CoA + 0.0001 heneicosanoyl-CoA + 0.0001 heptadecanoyl-CoA + 0.0001 hexacosanoyl-CoA + 0.0001 hexacosenoyl-CoA + 0.0001 lauroyl-CoA + 0.0031 linolenoyl-CoA + 0.16 linoleoyl-CoA + 0.0174 myristoyl-CoA + 0.0001 nonadecanoyl-CoA + 0.2632 oleoyl-CoA + 0.0001 palmitoleoyl-CoA + 0.27 palmitoyl-CoA + 0.0001 pentadecanoyl-CoA + 0.118 stearoyl-CoA + 0.0001 tetracosanoyl-CoA + 0.0001 tricosanoyl-CoA + 0.0001 tridecanoyl-CoA -> acyl-CoA-CL pool (liver tissue)  (cytosol)
   Evidence: PMID 1550861

39. HMR_0546
   0.0001 (10Z)-heptadecenoyl-CoA + 0.0001 (11Z)-docosenoyl-CoA + 0.0001 (11Z)-eicosenoyl-CoA + 0.0001 (11Z,14Z)-eicosadienoyl-CoA + 0.0001 (11Z,14Z,17Z)-eicosatrienoyl-CoA + 0.0001 (13Z)-docosenoyl-CoA + 0.0001 (13Z)-eicosenoyl-CoA + 0.0001 (13Z)-octadecenoyl-CoA + 0.0001 (13Z,16Z)-docosadienoyl-CoA + 0.0001 (15Z)-tetracosenoyl-CoA + 0.0016 (4Z,7Z,10Z,13Z,16Z)-docosapentaenoyl-CoA + 0.0081 (4Z,7Z,10Z,13Z,16Z,19Z)-docosahexaenoyl-CoA + 0.0001 (5Z,8Z,11Z)-eicosatrienoyl-CoA + 0.0003 (5Z,8Z,11Z,14Z,17Z)-eicosapentaenoyl-CoA + 0.0001 (6Z,9Z)-octadecadienoyl-CoA + 0.0025 (6Z,9Z,12Z,15Z)-octadecatetraenoyl-CoA + 0.0001 (6Z,9Z,12Z,15Z,18Z)-tetracosapentaenoyl-CoA + 0.0001 (6Z,9Z,12Z,15Z,18Z,21Z)-tetracosahexaenoyl-CoA + 0.0001 (7Z)-octadecenoyl-CoA + 0.0001 (7Z)-tetradecenoyl-CoA + 0.0032 (7Z,10Z,13Z,16Z)-docosatetraenoyl-CoA + 0.0018 (7Z,10Z,13Z,16Z,19Z)-docosapentaenoyl-CoA + 0.0001 (8Z,11Z)-eicosadienoyl-CoA + 0.0001 (8Z,11Z,14Z,17Z)-eicosatetraenoyl-CoA + 0.0001 (9E)-octadecenoyl-CoA + 0.0001 (9E)-tetradecenoyl-CoA + 0.0001 (9Z,12Z,15Z,18Z)-tetracosatetraenoyl-CoA + 0.0001 (9Z,12Z,15Z,18Z,21Z)-tetracosapentaenoyl-CoA + 0.0001 10,13,16,19-docosatetraenoyl-CoA + 0.0001 10,13,16-docosatrienoyl-CoA + 0.0001 12,15,18,21-tetracosatetraenoyl-CoA + 0.0001 13,16,19-docosatrienoyl-CoA + 0.0001 5-tetradecenoyl-CoA + 0.0229 7-hexadecenoyl-CoA + 0.0001 9-eicosenoyl-CoA + 0.0001 9-heptadecenoyl-CoA + 0.0521 arachidonyl-CoA + 0.0217 cis-vaccenoyl-CoA + 0.0023 dihomo-gamma-linolenoyl-CoA + 0.0001 docosanoyl-CoA + 0.0001 eicosanoyl-CoA + 0.003 gamma-linolenoyl-CoA + 0.0001 heneicosanoyl-CoA + 0.0001 heptadecanoyl-CoA + 0.0001 hexacosanoyl-CoA + 0.0001 hexacosenoyl-CoA + 0.0001 lauroyl-CoA + 0.0119 linolenoyl-CoA + 0.281 linoleoyl-CoA + 0.0024 myristoyl-CoA + 0.0001 nonadecanoyl-CoA + 0.4226 oleoyl-CoA + 0.0001 palmitoleoyl-CoA + 0.12 palmitoyl-CoA + 0.0001 pentadecanoyl-CoA + 0.0384 stearoyl-CoA + 0.0001 tetracosanoyl-CoA + 0.0001 tricosanoyl-CoA + 0.0001 tridecanoyl-CoA -> acyl-CoA-LD-TG2 pool (liver tissue)  (cytosol)
   Evidence: PMID 16137923

40. HMR_0547
   0.0001 (10Z)-heptadecenoyl-CoA + 0.0001 (11Z)-docosenoyl-CoA + 0.0001 (11Z)-eicosenoyl-CoA + 0.0001 (11Z,14Z)-eicosadienoyl-CoA + 0.0001 (11Z,14Z,17Z)-eicosatrienoyl-CoA + 0.0001 (13Z)-docosenoyl-CoA + 0.0001 (13Z)-eicosenoyl-CoA + 0.0001 (13Z)-octadecenoyl-CoA + 0.0001 (13Z,16Z)-docosadienoyl-CoA + 0.0001 (15Z)-tetracosenoyl-CoA + 0.0011 (4Z,7Z,10Z,13Z,16Z)-docosapentaenoyl-CoA + 0.0221 (4Z,7Z,10Z,13Z,16Z,19Z)-docosahexaenoyl-CoA + 0.0001 (5Z,8Z,11Z)-eicosatrienoyl-CoA + 0.0035 (5Z,8Z,11Z,14Z,17Z)-eicosapentaenoyl-CoA + 0.0001 (6Z,9Z)-octadecadienoyl-CoA + 0.0026 (6Z,9Z,12Z,15Z)-octadecatetraenoyl-CoA + 0.0001 (6Z,9Z,12Z,15Z,18Z)-tetracosapentaenoyl-CoA + 0.0001 (6Z,9Z,12Z,15Z,18Z,21Z)-tetracosahexaenoyl-CoA + 0.0001 (7Z)-octadecenoyl-CoA + 0.0001 (7Z)-tetradecenoyl-CoA + 0.0022 (7Z,10Z,13Z,16Z)-docosatetraenoyl-CoA + 0.0038 (7Z,10Z,13Z,16Z,19Z)-docosapentaenoyl-CoA + 0.0001 (8Z,11Z)-eicosadienoyl-CoA + 0.0001 (8Z,11Z,14Z,17Z)-eicosatetraenoyl-CoA + 0.0001 (9E)-octadecenoyl-CoA + 0.0001 (9E)-tetradecenoyl-CoA + 0.0001 (9Z,12Z,15Z,18Z)-tetracosatetraenoyl-CoA + 0.0001 (9Z,12Z,15Z,18Z,21Z)-tetracosapentaenoyl-CoA + 0.0001 10,13,16,19-docosatetraenoyl-CoA + 0.0001 10,13,16-docosatrienoyl-CoA + 0.0001 12,15,18,21-tetracosatetraenoyl-CoA + 0.0001 13,16,19-docosatrienoyl-CoA + 0.0001 5-tetradecenoyl-CoA + 0.014 7-hexadecenoyl-CoA + 0.0001 9-eicosenoyl-CoA + 0.0001 9-heptadecenoyl-CoA + 0.0264 arachidonyl-CoA + 0.0194 cis-vaccenoyl-CoA + 0.0141 dihomo-gamma-linolenoyl-CoA + 0.0001 docosanoyl-CoA + 0.0001 eicosanoyl-CoA + 0.0081 gamma-linolenoyl-CoA + 0.0001 heneicosanoyl-CoA + 0.0001 heptadecanoyl-CoA + 0.0001 hexacosanoyl-CoA + 0.0001 hexacosenoyl-CoA + 0.0001 lauroyl-CoA + 0.0023 linolenoyl-CoA + 0.278 linoleoyl-CoA + 0.003 myristoyl-CoA + 0.0001 nonadecanoyl-CoA + 0.4519 oleoyl-CoA + 0.0001 palmitoleoyl-CoA + 0.0849 palmitoyl-CoA + 0.0001 pentadecanoyl-CoA + 0.0584 stearoyl-CoA + 0.0001 tetracosanoyl-CoA + 0.0001 tricosanoyl-CoA + 0.0001 tridecanoyl-CoA -> acyl-CoA-LD-TG3 pool (liver tissue)  (cytosol)
   Evidence: PMID 16137924

41. HMR_0548
   0.0005 (10Z)-heptadecenoyl-CoA + 0.0005 (11Z)-docosenoyl-CoA + 0.0005 (11Z)-eicosenoyl-CoA + 0.0005 (11Z,14Z)-eicosadienoyl-CoA + 0.0005 (11Z,14Z,17Z)-eicosatrienoyl-CoA + 0.0005 (13Z)-docosenoyl-CoA + 0.0005 (13Z)-eicosenoyl-CoA + 0.0005 (13Z)-octadecenoyl-CoA + 0.0005 (13Z,16Z)-docosadienoyl-CoA + 0.0005 (15Z)-tetracosenoyl-CoA + 0.0039 (4Z,7Z,10Z,13Z,16Z)-docosapentaenoyl-CoA + 0.0252 (4Z,7Z,10Z,13Z,16Z,19Z)-docosahexaenoyl-CoA + 0.0005 (5Z,8Z,11Z)-eicosatrienoyl-CoA + 0.0109 (5Z,8Z,11Z,14Z,17Z)-eicosapentaenoyl-CoA + 0.0005 (6Z,9Z)-octadecadienoyl-CoA + 0.0026 (6Z,9Z,12Z,15Z)-octadecatetraenoyl-CoA + 0.0005 (6Z,9Z,12Z,15Z,18Z)-tetracosapentaenoyl-CoA + 0.0005 (6Z,9Z,12Z,15Z,18Z,21Z)-tetracosahexaenoyl-CoA + 0.0005 (7Z)-octadecenoyl-CoA + 0.0005 (7Z)-tetradecenoyl-CoA + 0.0011 (7Z,10Z,13Z,16Z)-docosatetraenoyl-CoA + 0.0056 (7Z,10Z,13Z,16Z,19Z)-docosapentaenoyl-CoA + 0.0005 (8Z,11Z)-eicosadienoyl-CoA + 0.0178 (8Z,11Z,14Z,17Z)-eicosatetraenoyl-CoA + 0.0005 (9E)-octadecenoyl-CoA + 0.0005 (9E)-tetradecenoyl-CoA + 0.0005 (9Z,12Z,15Z,18Z)-tetracosatetraenoyl-CoA + 0.0005 (9Z,12Z,15Z,18Z,21Z)-tetracosapentaenoyl-CoA + 0.0005 10,13,16,19-docosatetraenoyl-CoA + 0.0005 10,13,16-docosatrienoyl-CoA + 0.0005 12,15,18,21-tetracosatetraenoyl-CoA + 0.0005 13,16,19-docosatrienoyl-CoA + 0.0005 5-tetradecenoyl-CoA + 0.0105 7-hexadecenoyl-CoA + 0.0005 9-eicosenoyl-CoA + 0.0005 9-heptadecenoyl-CoA + 0.0709 arachidonyl-CoA + 0.0271 cis-vaccenoyl-CoA + 0.0228 dihomo-gamma-linolenoyl-CoA + 0.0005 docosanoyl-CoA + 0.0005 eicosanoyl-CoA + 0.0036 gamma-linolenoyl-CoA + 0.0005 heneicosanoyl-CoA + 0.0005 heptadecanoyl-CoA + 0.0005 hexacosanoyl-CoA + 0.0005 hexacosenoyl-CoA + 0.0005 lauroyl-CoA + 0.0047 linolenoyl-CoA + 0.2479 linoleoyl-CoA + 0.0054 myristoyl-CoA + 0.0005 nonadecanoyl-CoA + 0.1143 oleoyl-CoA + 0.0005 palmitoleoyl-CoA + 0.2781 palmitoyl-CoA + 0.0005 pentadecanoyl-CoA + 0.1271 stearoyl-CoA + 0.0005 tetracosanoyl-CoA + 0.0005 tricosanoyl-CoA + 0.0005 tridecanoyl-CoA -> acyl-CoA-LD-PC pool (liver tissue)  (cytosol)
   Evidence: PMID 16137925

42. HMR_0549
   0.0005 (10Z)-heptadecenoyl-CoA + 0.0005 (11Z)-docosenoyl-CoA + 0.0005 (11Z)-eicosenoyl-CoA + 0.0005 (11Z,14Z)-eicosadienoyl-CoA + 0.0005 (11Z,14Z,17Z)-eicosatrienoyl-CoA + 0.0005 (13Z)-docosenoyl-CoA + 0.0005 (13Z)-eicosenoyl-CoA + 0.0005 (13Z)-octadecenoyl-CoA + 0.0005 (13Z,16Z)-docosadienoyl-CoA + 0.0005 (15Z)-tetracosenoyl-CoA + 0.0052 (4Z,7Z,10Z,13Z,16Z)-docosapentaenoyl-CoA + 0.0459 (4Z,7Z,10Z,13Z,16Z,19Z)-docosahexaenoyl-CoA + 0.0005 (5Z,8Z,11Z)-eicosatrienoyl-CoA + 0.0221 (5Z,8Z,11Z,14Z,17Z)-eicosapentaenoyl-CoA + 0.0005 (6Z,9Z)-octadecadienoyl-CoA + 0.0025 (6Z,9Z,12Z,15Z)-octadecatetraenoyl-CoA + 0.0005 (6Z,9Z,12Z,15Z,18Z)-tetracosapentaenoyl-CoA + 0.0005 (6Z,9Z,12Z,15Z,18Z,21Z)-tetracosahexaenoyl-CoA + 0.0005 (7Z)-octadecenoyl-CoA + 0.0005 (7Z)-tetradecenoyl-CoA + 0.0007 (7Z,10Z,13Z,16Z)-docosatetraenoyl-CoA + 0.0067 (7Z,10Z,13Z,16Z,19Z)-docosapentaenoyl-CoA + 0.0005 (8Z,11Z)-eicosadienoyl-CoA + 0.0163 (8Z,11Z,14Z,17Z)-eicosatetraenoyl-CoA + 0.0005 (9E)-octadecenoyl-CoA + 0.0005 (9E)-tetradecenoyl-CoA + 0.0005 (9Z,12Z,15Z,18Z)-tetracosatetraenoyl-CoA + 0.0005 (9Z,12Z,15Z,18Z,21Z)-tetracosapentaenoyl-CoA + 0.0005 10,13,16,19-docosatetraenoyl-CoA + 0.0005 10,13,16-docosatrienoyl-CoA + 0.0005 12,15,18,21-tetracosatetraenoyl-CoA + 0.0005 13,16,19-docosatrienoyl-CoA + 0.0005 5-tetradecenoyl-CoA + 0.0327 7-hexadecenoyl-CoA + 0.0005 9-eicosenoyl-CoA + 0.0005 9-heptadecenoyl-CoA + 0.2125 arachidonyl-CoA + 0.0285 cis-vaccenoyl-CoA + 0.0411 dihomo-gamma-linolenoyl-CoA + 0.0005 docosanoyl-CoA + 0.0005 eicosanoyl-CoA + 0.0011 gamma-linolenoyl-CoA + 0.0005 heneicosanoyl-CoA + 0.0005 heptadecanoyl-CoA + 0.0005 hexacosanoyl-CoA + 0.0005 hexacosenoyl-CoA + 0.0005 lauroyl-CoA + 0.0166 linolenoyl-CoA + 0.1312 linoleoyl-CoA + 0.0319 myristoyl-CoA + 0.0005 nonadecanoyl-CoA + 0.0619 oleoyl-CoA + 0.0005 palmitoleoyl-CoA + 0.1243 palmitoyl-CoA + 0.0005 pentadecanoyl-CoA + 0.1983 stearoyl-CoA + 0.0005 tetracosanoyl-CoA + 0.0005 tricosanoyl-CoA + 0.0005 tridecanoyl-CoA -> acyl-CoA-LD-PE pool (liver tissue)  (cytosol)
   Evidence: PMID 16137926

43. HMR_0550
   0.0005 (10Z)-heptadecenoyl-CoA + 0.0005 (11Z)-docosenoyl-CoA + 0.0005 (11Z)-eicosenoyl-CoA + 0.0005 (11Z,14Z)-eicosadienoyl-CoA + 0.0005 (11Z,14Z,17Z)-eicosatrienoyl-CoA + 0.0005 (13Z)-docosenoyl-CoA + 0.0005 (13Z)-eicosenoyl-CoA + 0.0005 (13Z)-octadecenoyl-CoA + 0.0005 (13Z,16Z)-docosadienoyl-CoA + 0.0005 (15Z)-tetracosenoyl-CoA + 0.0055 (4Z,7Z,10Z,13Z,16Z)-docosapentaenoyl-CoA + 0.0931 (4Z,7Z,10Z,13Z,16Z,19Z)-docosahexaenoyl-CoA + 0.0005 (5Z,8Z,11Z)-eicosatrienoyl-CoA + 0.0286 (5Z,8Z,11Z,14Z,17Z)-eicosapentaenoyl-CoA + 0.0005 (6Z,9Z)-octadecadienoyl-CoA + 0.0025 (6Z,9Z,12Z,15Z)-octadecatetraenoyl-CoA + 0.0005 (6Z,9Z,12Z,15Z,18Z)-tetracosapentaenoyl-CoA + 0.0005 (6Z,9Z,12Z,15Z,18Z,21Z)-tetracosahexaenoyl-CoA + 0.0005 (7Z)-octadecenoyl-CoA + 0.0005 (7Z)-tetradecenoyl-CoA + 0.0043 (7Z,10Z,13Z,16Z)-docosatetraenoyl-CoA + 0.0329 (7Z,10Z,13Z,16Z,19Z)-docosapentaenoyl-CoA + 0.0005 (8Z,11Z)-eicosadienoyl-CoA + 0.0174 (8Z,11Z,14Z,17Z)-eicosatetraenoyl-CoA + 0.0005 (9E)-octadecenoyl-CoA + 0.0005 (9E)-tetradecenoyl-CoA + 0.0005 (9Z,12Z,15Z,18Z)-tetracosatetraenoyl-CoA + 0.0005 (9Z,12Z,15Z,18Z,21Z)-tetracosapentaenoyl-CoA + 0.0005 10,13,16,19-docosatetraenoyl-CoA + 0.0005 10,13,16-docosatrienoyl-CoA + 0.0005 12,15,18,21-tetracosatetraenoyl-CoA + 0.0005 13,16,19-docosatrienoyl-CoA + 0.0005 5-tetradecenoyl-CoA + 0.0058 7-hexadecenoyl-CoA + 0.0005 9-eicosenoyl-CoA + 0.0005 9-heptadecenoyl-CoA + 0.2005 arachidonyl-CoA + 0.0131 cis-vaccenoyl-CoA + 0.0089 dihomo-gamma-linolenoyl-CoA + 0.0005 docosanoyl-CoA + 0.0005 eicosanoyl-CoA + 0.0011 gamma-linolenoyl-CoA + 0.0005 heneicosanoyl-CoA + 0.0005 heptadecanoyl-CoA + 0.0005 hexacosanoyl-CoA + 0.0005 hexacosenoyl-CoA + 0.0005 lauroyl-CoA + 0.0035 linolenoyl-CoA + 0.0177 linoleoyl-CoA + 0.0055 myristoyl-CoA + 0.0005 nonadecanoyl-CoA + 0.0323 oleoyl-CoA + 0.0005 palmitoleoyl-CoA + 0.0337 palmitoyl-CoA + 0.0005 pentadecanoyl-CoA + 0.4731 stearoyl-CoA + 0.0005 tetracosanoyl-CoA + 0.0005 tricosanoyl-CoA + 0.0005 tridecanoyl-CoA -> acyl-CoA-LD-PS pool (liver tissue)  (cytosol)
   Evidence: PMID 16137927

44. HMR_0551
   0.0005 (10Z)-heptadecenoyl-CoA + 0.0005 (11Z)-docosenoyl-CoA + 0.0005 (11Z)-eicosenoyl-CoA + 0.0005 (11Z,14Z)-eicosadienoyl-CoA + 0.0005 (11Z,14Z,17Z)-eicosatrienoyl-CoA + 0.0005 (13Z)-docosenoyl-CoA + 0.0005 (13Z)-eicosenoyl-CoA + 0.0005 (13Z)-octadecenoyl-CoA + 0.0005 (13Z,16Z)-docosadienoyl-CoA + 0.0005 (15Z)-tetracosenoyl-CoA + 0.0124 (4Z,7Z,10Z,13Z,16Z)-docosapentaenoyl-CoA + 0.0269 (4Z,7Z,10Z,13Z,16Z,19Z)-docosahexaenoyl-CoA + 0.0005 (5Z,8Z,11Z)-eicosatrienoyl-CoA + 0.0043 (5Z,8Z,11Z,14Z,17Z)-eicosapentaenoyl-CoA + 0.0005 (6Z,9Z)-octadecadienoyl-CoA + 0.0027 (6Z,9Z,12Z,15Z)-octadecatetraenoyl-CoA + 0.0005 (6Z,9Z,12Z,15Z,18Z)-tetracosapentaenoyl-CoA + 0.0005 (6Z,9Z,12Z,15Z,18Z,21Z)-tetracosahexaenoyl-CoA + 0.0005 (7Z)-octadecenoyl-CoA + 0.0005 (7Z)-tetradecenoyl-CoA + 0.0031 (7Z,10Z,13Z,16Z)-docosatetraenoyl-CoA + 0.0101 (7Z,10Z,13Z,16Z,19Z)-docosapentaenoyl-CoA + 0.0005 (8Z,11Z)-eicosadienoyl-CoA + 0.0179 (8Z,11Z,14Z,17Z)-eicosatetraenoyl-CoA + 0.0005 (9E)-octadecenoyl-CoA + 0.0005 (9E)-tetradecenoyl-CoA + 0.0005 (9Z,12Z,15Z,18Z)-tetracosatetraenoyl-CoA + 0.0005 (9Z,12Z,15Z,18Z,21Z)-tetracosapentaenoyl-CoA + 0.0005 10,13,16,19-docosatetraenoyl-CoA + 0.0005 10,13,16-docosatrienoyl-CoA + 0.0005 12,15,18,21-tetracosatetraenoyl-CoA + 0.0005 13,16,19-docosatrienoyl-CoA + 0.0005 5-tetradecenoyl-CoA + 0.0053 7-hexadecenoyl-CoA + 0.0005 9-eicosenoyl-CoA + 0.0005 9-heptadecenoyl-CoA + 0.2118 arachidonyl-CoA + 0.0266 cis-vaccenoyl-CoA + 0.0228 dihomo-gamma-linolenoyl-CoA + 0.0005 docosanoyl-CoA + 0.0005 eicosanoyl-CoA + 0.0012 gamma-linolenoyl-CoA + 0.0005 heneicosanoyl-CoA + 0.0005 heptadecanoyl-CoA + 0.0005 hexacosanoyl-CoA + 0.0005 hexacosenoyl-CoA + 0.0005 lauroyl-CoA + 0.0019 linolenoyl-CoA + 0.0678 linoleoyl-CoA + 0.0056 myristoyl-CoA + 0.0005 nonadecanoyl-CoA + 0.136 oleoyl-CoA + 0.0005 palmitoleoyl-CoA + 0.0678 palmitoyl-CoA + 0.0005 pentadecanoyl-CoA + 0.3553 stearoyl-CoA + 0.0005 tetracosanoyl-CoA + 0.0005 tricosanoyl-CoA + 0.0005 tridecanoyl-CoA -> acyl-CoA-LD-PI pool (liver tissue)  (cytosol)
   Evidence: PMID 16137928

45. HMR_0552
   0.002 (10Z)-heptadecenoyl-CoA + 0.002 (11Z)-docosenoyl-CoA + 0.002 (11Z)-eicosenoyl-CoA + 0.002 (11Z,14Z)-eicosadienoyl-CoA + 0.002 (11Z,14Z,17Z)-eicosatrienoyl-CoA + 0.002 (13Z)-docosenoyl-CoA + 0.002 (13Z)-eicosenoyl-CoA + 0.002 (13Z)-octadecenoyl-CoA + 0.002 (13Z,16Z)-docosadienoyl-CoA + 0.002 (15Z)-tetracosenoyl-CoA + 0.002 (4Z,7Z,10Z,13Z,16Z)-docosapentaenoyl-CoA + 0.003 (4Z,7Z,10Z,13Z,16Z,19Z)-docosahexaenoyl-CoA + 0.002 (5Z,8Z,11Z)-eicosatrienoyl-CoA + 0.0068 (5Z,8Z,11Z,14Z,17Z)-eicosapentaenoyl-CoA + 0.002 (6Z,9Z)-octadecadienoyl-CoA + 0.002 (6Z,9Z,12Z,15Z)-octadecatetraenoyl-CoA + 0.002 (6Z,9Z,12Z,15Z,18Z)-tetracosapentaenoyl-CoA + 0.002 (6Z,9Z,12Z,15Z,18Z,21Z)-tetracosahexaenoyl-CoA + 0.002 (7Z)-octadecenoyl-CoA + 0.002 (7Z)-tetradecenoyl-CoA + 0.002 (7Z,10Z,13Z,16Z)-docosatetraenoyl-CoA + 0.002 (7Z,10Z,13Z,16Z,19Z)-docosapentaenoyl-CoA + 0.002 (8Z,11Z)-eicosadienoyl-CoA + 0.002 (8Z,11Z,14Z,17Z)-eicosatetraenoyl-CoA + 0.002 (9E)-octadecenoyl-CoA + 0.002 (9E)-tetradecenoyl-CoA + 0.002 (9Z,12Z,15Z,18Z)-tetracosatetraenoyl-CoA + 0.002 (9Z,12Z,15Z,18Z,21Z)-tetracosapentaenoyl-CoA + 0.002 10,13,16,19-docosatetraenoyl-CoA + 0.002 10,13,16-docosatrienoyl-CoA + 0.002 12,15,18,21-tetracosatetraenoyl-CoA + 0.002 13,16,19-docosatrienoyl-CoA + 0.002 5-tetradecenoyl-CoA + 0.0358 7-hexadecenoyl-CoA + 0.002 9-eicosenoyl-CoA + 0.002 9-heptadecenoyl-CoA + 0.0136 arachidonyl-CoA + 0.0453 cis-vaccenoyl-CoA + 0.002 dihomo-gamma-linolenoyl-CoA + 0.002 docosanoyl-CoA + 0.002 eicosanoyl-CoA + 0.002 gamma-linolenoyl-CoA + 0.002 heneicosanoyl-CoA + 0.002 heptadecanoyl-CoA + 0.002 hexacosanoyl-CoA + 0.002 hexacosenoyl-CoA + 0.002 lauroyl-CoA + 0.0075 linolenoyl-CoA + 0.025 linoleoyl-CoA + 0.011 myristoyl-CoA + 0.002 nonadecanoyl-CoA + 0.061 oleoyl-CoA + 0.002 palmitoleoyl-CoA + 0.557 palmitoyl-CoA + 0.002 pentadecanoyl-CoA + 0.138 stearoyl-CoA + 0.002 tetracosanoyl-CoA + 0.002 tricosanoyl-CoA + 0.002 tridecanoyl-CoA -> acyl-CoA-LD-SM pool (liver tissue)  (cytosol)
   Evidence: PMID 16137929

46. HMR_0553
   0.0001 (10Z)-heptadecenoyl-CoA + 0.0001 (11Z)-docosenoyl-CoA + 0.0001 (11Z)-eicosenoyl-CoA + 0.0001 (11Z,14Z)-eicosadienoyl-CoA + 0.0001 (11Z,14Z,17Z)-eicosatrienoyl-CoA + 0.0001 (13Z)-docosenoyl-CoA + 0.0001 (13Z)-eicosenoyl-CoA + 0.0001 (13Z)-octadecenoyl-CoA + 0.0001 (13Z,16Z)-docosadienoyl-CoA + 0.0001 (15Z)-tetracosenoyl-CoA + 0.0016 (4Z,7Z,10Z,13Z,16Z)-docosapentaenoyl-CoA + 0.0081 (4Z,7Z,10Z,13Z,16Z,19Z)-docosahexaenoyl-CoA + 0.0001 (5Z,8Z,11Z)-eicosatrienoyl-CoA + 0.0003 (5Z,8Z,11Z,14Z,17Z)-eicosapentaenoyl-CoA + 0.0001 (6Z,9Z)-octadecadienoyl-CoA + 0.0025 (6Z,9Z,12Z,15Z)-octadecatetraenoyl-CoA + 0.0001 (6Z,9Z,12Z,15Z,18Z)-tetracosapentaenoyl-CoA + 0.0001 (6Z,9Z,12Z,15Z,18Z,21Z)-tetracosahexaenoyl-CoA + 0.0001 (7Z)-octadecenoyl-CoA + 0.0001 (7Z)-tetradecenoyl-CoA + 0.0032 (7Z,10Z,13Z,16Z)-docosatetraenoyl-CoA + 0.0018 (7Z,10Z,13Z,16Z,19Z)-docosapentaenoyl-CoA + 0.0001 (8Z,11Z)-eicosadienoyl-CoA + 0.0001 (8Z,11Z,14Z,17Z)-eicosatetraenoyl-CoA + 0.0001 (9E)-octadecenoyl-CoA + 0.0001 (9E)-tetradecenoyl-CoA + 0.0001 (9Z,12Z,15Z,18Z)-tetracosatetraenoyl-CoA + 0.0001 (9Z,12Z,15Z,18Z,21Z)-tetracosapentaenoyl-CoA + 0.0001 10,13,16,19-docosatetraenoyl-CoA + 0.0001 10,13,16-docosatrienoyl-CoA + 0.0001 12,15,18,21-tetracosatetraenoyl-CoA + 0.0001 13,16,19-docosatrienoyl-CoA + 0.0001 5-tetradecenoyl-CoA + 0.0229 7-hexadecenoyl-CoA + 0.0001 9-eicosenoyl-CoA + 0.0001 9-heptadecenoyl-CoA + 0.0521 arachidonyl-CoA + 0.0217 cis-vaccenoyl-CoA + 0.0023 dihomo-gamma-linolenoyl-CoA + 0.0001 docosanoyl-CoA + 0.0001 eicosanoyl-CoA + 0.003 gamma-linolenoyl-CoA + 0.0001 heneicosanoyl-CoA + 0.0001 heptadecanoyl-CoA + 0.0001 hexacosanoyl-CoA + 0.0001 hexacosenoyl-CoA + 0.0001 lauroyl-CoA + 0.0119 linolenoyl-CoA + 0.281 linoleoyl-CoA + 0.0024 myristoyl-CoA + 0.0001 nonadecanoyl-CoA + 0.4226 oleoyl-CoA + 0.0001 palmitoleoyl-CoA + 0.12 palmitoyl-CoA + 0.0001 pentadecanoyl-CoA + 0.0384 stearoyl-CoA + 0.0001 tetracosanoyl-CoA + 0.0001 tricosanoyl-CoA + 0.0001 tridecanoyl-CoA -> acyl-CoA-bile-PC pool  (cytosol)
   Evidence: PMID 3111757

47. cholesterol-ester pool formation and breakdown
   cholesterol-ester pool <-> 0.0004 cholesterol-ester-10,13,16,19-docosa + 0.0004 cholesterol-ester-10,13,16-docosa + 0.0004 cholesterol-ester-10-hepta + 0.0004 cholesterol-ester-11,14,17-eico + 0.0004 cholesterol-ester-11,14-eicosa + 0.0004 cholesterol-ester-11-docose + 0.0004 cholesterol-ester-11-eico + 0.0004 cholesterol-ester-12,15,18,21-tetracosa + 0.0004 cholesterol-ester-13,16,19-doco + 0.0004 cholesterol-ester-13,16-docosa + 0.0004 cholesterol-ester-13-docose + 0.0004 cholesterol-ester-13-eicose + 0.0004 cholesterol-ester-13-octade + 0.0004 cholesterol-ester-15-tetra + 0.0278 cholesterol-ester-4,7,10,13,16,19-doco + 0.0038 cholesterol-ester-4,7,10,13,16-docosa + 0.0116 cholesterol-ester-5,8,11,14,17-eico + 0.0004 cholesterol-ester-5,8,11-eico + 0.0004 cholesterol-ester-5-tetra + 0.0004 cholesterol-ester-6,9,12,15,18,21-tetra + 0.0004 cholesterol-ester-6,9,12,15,18-tetraco + 0.0025 cholesterol-ester-6,9,12,15-octa + 0.0004 cholesterol-ester-6,9-octa + 0.0059 cholesterol-ester-7,10,13,16,19-docosa + 0.0014 cholesterol-ester-7,10,13,16-docosa + 0.0004 cholesterol-ester-7-hexa + 0.0004 cholesterol-ester-7-octade + 0.0004 cholesterol-ester-7-tetrade + 0.0115 cholesterol-ester-8,11,14,17-eico + 0.0004 cholesterol-ester-8,11-eico + 0.0004 cholesterol-ester-9,12,15,18,21-tetra + 0.0004 cholesterol-ester-9,12,15,18-tetraco + 0.0004 cholesterol-ester-9-eicose + 0.0004 cholesterol-ester-9-heptade + 0.0004 cholesterol-ester-9-octa + 0.0004 cholesterol-ester-9-tetrade + 0.1083 cholesterol-ester-arach + 0.025 cholesterol-ester-cis-vac + 0.0215 cholesterol-ester-dihomo-gamma + 0.0004 cholesterol-ester-docosa + 0.0004 cholesterol-ester-eico + 0.0029 cholesterol-ester-gamma-lin + 0.0004 cholesterol-ester-heneico + 0.0004 cholesterol-ester-hepta + 0.0004 cholesterol-ester-hexacosa + 0.0004 cholesterol-ester-hexecose + 0.0004 cholesterol-ester-laur + 0.1915 cholesterol-ester-lin + 0.0084 cholesterol-ester-linolen + 0.0133 cholesterol-ester-myrist + 0.0004 cholesterol-ester-nanode + 0.1545 cholesterol-ester-ol + 0.222 cholesterol-ester-palm + 0.0219 cholesterol-ester-palmn + 0.0004 cholesterol-ester-penta + 0.1498 cholesterol-ester-stea + 0.0004 cholesterol-ester-tetraco + 0.0004 cholesterol-ester-trico + 0.0004 cholesterol-ester-tridec  (endoplasmic reticulum)

48. HMR_0031
   0.19 1,2-diacylglycerol-LD-TAG pool + 0.0014 1-acyl-PE pool + 0.0024 1-radyl-2-acyl-sn-glycero-3-phosphocholine + 0.0006 2-lysolecithin pool + 0.005 cholesterol + 0.34 cholesterol-ester pool + 0.0008 O-1-alk-1-enyl-2-acyl-sn-glycero-3-phosphoethanolamine + 0.0092 PC-LD pool + 0.0034 PE-LD pool + 0.0016 PI pool + 0.0002 PS-LD pool + 0.0004 SM pool + 0.44 TAG-LD pool + 0.005 fatty acid pool -> lipid droplet  (cytosol)
   Genes: Bscl2 or Fitm1 or Fitm2 or Cidea or Plin1 or ENSHGLG00000017130 or ENSHGLG00000017239

49. HMR_0032
   lipid droplet -> 0.19 1,2-diacylglycerol-LD-TAG pool + 0.0014 1-acyl-PE pool + 0.0024 1-radyl-2-acyl-sn-glycero-3-phosphocholine + 0.0006 2-lysolecithin pool + 0.005 cholesterol + 0.34 cholesterol-ester pool + 0.0008 O-1-alk-1-enyl-2-acyl-sn-glycero-3-phosphoethanolamine + 0.0092 PC-LD pool + 0.0034 PE-LD pool + 0.0016 PI pool + 0.0002 PS-LD pool + 0.0004 SM pool + 0.44 TAG-LD pool + 0.005 fatty acid pool  (cytosol)
   Genes: Prkaca or ENSHGLG00000008818 or Prkacb or Ppp1ca or Ppp1cb or LOC101706814

Subsystem: Pool reactions